Chorismate biosynthesis in Roseobacter denitrificans OCh 114

Class: Metabolic intermediate biosynthesis. Proteins placed by automatic annotation (unreviewed entries).

Sub-pathway: chorismate from D-erythrose 4-phosphate and phosphoenolpyruvate
Step 3 of 7: 3-dehydroquinate dehydratase (EC 4.2.1.10). Genes: aroQ (RD1_2651, Q165Z5)
  3-dehydroquinate = 3-dehydroshikimate + H2O [RHEA:21096]
Step 5 of 7: shikimate kinase (EC 2.7.1.71). Genes: aroK (RD1_3088, Q164J5)
  shikimate + ATP = 3-phosphoshikimate + ADP + H(+) [RHEA:13121]
